Chorismate biosynthesis in Cadophora malorum

Class: Metabolic intermediate biosynthesis. Proteins placed by automatic annotation (unreviewed entries).

Sub-pathway: chorismate from D-erythrose 4-phosphate and phosphoenolpyruvate
Step 1 of 7: 3-deoxy-7-phosphoheptulonate synthase (EC 2.5.1.54). Genes: ARO8 (IFR04_001837, A0A8H7WHV5)
  D-erythrose 4-phosphate + phosphoenolpyruvate + H2O = 7-phospho-2-dehydro-3-deoxy-D-arabino-heptonate + phosphate [RHEA:14717]
Step 6 of 7: 3-phosphoshikimate 1-carboxyvinyltransferase (EC 2.5.1.19); 3-dehydroquinate synthase (EC 4.2.3.4); 3-dehydroquinate dehydratase (EC 4.2.1.10); shikimate dehydrogenase (NADP(+)) (EC 1.1.1.25); shikimate kinase (EC 2.7.1.71). Genes: IFR04_014555 (A0A8H7T2K3)
  3-phosphoshikimate + phosphoenolpyruvate = 5-O-(1-carboxyvinyl)-3-phosphoshikimate + phosphate [RHEA:21256]
  7-phospho-2-dehydro-3-deoxy-D-arabino-heptonate = 3-dehydroquinate + phosphate [RHEA:21968]
  3-dehydroquinate = 3-dehydroshikimate + H2O [RHEA:21096]
  shikimate + NADP(+) = 3-dehydroshikimate + NADPH + H(+) [RHEA:17737]
  shikimate + ATP = 3-phosphoshikimate + ADP + H(+) [RHEA:13121]
Step 7 of 7: chorismate synthase (EC 4.2.3.5). Genes: ARO2 (IFR04_014715, A0A8H7SYZ9)
  5-O-(1-carboxyvinyl)-3-phosphoshikimate = chorismate + phosphate [RHEA:21020]
